Organism: Mycolicibacterium bacteremicum. Proteins placed by automatic annotation (unreviewed entries).

Sub-pathway: dUMP from dCTP
Step 1 of 1: dCTP deaminase (dUMP-forming) (EC 3.5.4.30). Genes: dcd (BST17_07200, A0A1W9Z1A8)
  dCTP + 2 H2O = dUMP + NH4(+) + diphosphate [RHEA:19205]

Sub-pathway: dUMP from dCTP (dUTP route)
Step 2 of 2: dUTP diphosphatase (EC 3.6.1.23). Genes: dut (BST17_16315, A0A1W9YVF2)
  dUTP + H2O = dUMP + diphosphate + H(+) [RHEA:10248]

Pathway: dUMP biosynthesis (pyrimidine metabolism) in Mycolicibacterium bacteremicum.
